Pantothenate and CoA biosynthesis - Pedobacter aquae
KEGG pathway pej00770
Organism: Pedobacter aquae (Prokaryotes > Bacteria > Bacteroidota > Pedobacter)
Derived from the reference map by orthology, which does not show that the pathway is active here.
Class: Metabolism > Metabolism of cofactors and vitamins

Pantothenate biosynthesis, valine/L-aspartate => pantothenate (module M00119, partly present):
1) L-Valine <=> 3-Methyl-2-oxobutanoic acid. L-Valine + 2-Oxoglutarate <=> 3-Methyl-2-oxobutanoic acid + L-Glutamate (R01214, EC 2.6.1.42). Catalysed by branched-chain amino acid aminotransferase: FYC62_09960, FYC62_15220.
2) 3-Methyl-2-oxobutanoic acid => 2-Dehydropantoate. 5,10-Methylenetetrahydrofolate + 3-Methyl-2-oxobutanoic acid + H2O <=> Tetrahydrofolate + 2-Dehydropantoate (R01226, EC 2.1.2.11). Catalysed by 3-methyl-2-oxobutanoate hydroxymethyltransferase: panB (FYC62_09820).
3) 2-Dehydropantoate <=> (R)-Pantoate. Reaction R02472. No gene is listed for this step.
4) New starting compound: L-Aspartate => beta-Alanine. L-Aspartate <=> beta-Alanine + CO2 (R00489, EC 4.1.1.11). Catalysed by aspartate 1-decarboxylase: FYC62_14310.
5) (R)-Pantoate + beta-Alanine => Pantothenate. ATP + (R)-Pantoate + beta-Alanine <=> AMP + Diphosphate + Pantothenate (R02473, EC 6.3.2.1). Catalysed by pantoate--beta-alanine ligase: FYC62_14305.

Coenzyme A biosynthesis, pantothenate => CoA (module M00120, partly present):
1) Pantothenate => D-4'-Phosphopantothenate. ATP + Pantothenate <=> ADP + D-4'-Phosphopantothenate (R03018, EC 2.7.1.33). Catalysed by type III pantothenate kinase: FYC62_11750.
2) D-4'-Phosphopantothenate => (R)-4'-Phosphopantothenoyl-L-cysteine. Reaction R04230 or R04231. No gene is listed for this step.
3) (R)-4'-Phosphopantothenoyl-L-cysteine => Pantetheine 4'-phosphate. Reaction R03269. No gene is listed for this step.
4) Pantetheine 4'-phosphate <=> Dephospho-CoA. ATP + Pantetheine 4'-phosphate <=> Diphosphate + Dephospho-CoA (R03035, EC 2.7.7.3). Catalysed by pantetheine-phosphate adenylyltransferase: coaD (FYC62_07135).
5) Dephospho-CoA => CoA. ATP + Dephospho-CoA <=> ADP + CoA (R00130, EC 2.7.1.24). Catalysed by dephospho-CoA kinase: FYC62_02970.

Further reactions:
- CoA + Apo-[acyl-carrier protein] => Acyl-carrier protein + Adenosine 3',5'-bisphosphate. CoA + Apo-[acyl-carrier protein] <=> Adenosine 3',5'-bisphosphate + Acyl-carrier protein (R01625, EC 2.7.8.7, 2.7.8.-). Catalysed by holo-[acyl-carrier protein] synthase: FYC62_15765; 4'-phosphopantetheinyl transferase: FYC62_15290.
- Pyruvate => (S)-2-Acetolactate. (S)-2-Acetolactate + CO2 <=> 2 Pyruvate (R00226, EC 2.2.1.6). Catalysed by acetolactate synthase I/II/III large subunit: ilvB (FYC62_09970); acetolactate synthase I/III small subunit: ilvN (FYC62_09975).
- (S)-2-Acetolactate => (R)-2,3-Dihydroxy-3-methylbutanoate. (R)-2,3-Dihydroxy-3-methylbutanoate + NADP+ <=> (S)-2-Acetolactate + NADPH + H+ (R04439, EC 1.1.1.86). Catalysed by ketol-acid reductoisomerase: ilvC (FYC62_09980).
- (R)-2,3-Dihydroxy-3-methylbutanoate => 3-Methyl-2-oxobutanoic acid. (R)-2,3-Dihydroxy-3-methylbutanoate <=> 3-Methyl-2-oxobutanoic acid + H2O (R04441, EC 4.2.1.9). Catalysed by dihydroxy-acid dehydratase: ilvD (FYC62_09965).
- Pantetheine => Pantetheine 4'-phosphate. ATP + Pantetheine <=> ADP + Pantetheine 4'-phosphate (R02971, EC 2.7.1.33). Catalysed by type III pantothenate kinase: FYC62_11750.
- N-((R)-Pantothenoyl)-L-cysteine => (R)-4'-Phosphopantothenoyl-L-cysteine. ATP + N-((R)-Pantothenoyl)-L-cysteine <=> ADP + (R)-4'-Phosphopantothenoyl-L-cysteine (R04391, EC 2.7.1.33). Catalysed by type III pantothenate kinase: FYC62_11750.

Modules complete in this genome:
- Valine/isoleucine biosynthesis, pyruvate => valine / 2-oxobutanoate => isoleucine (M00019)
